Glycolysis in Polioptila caerulea

Class: Carbohydrate degradation. Proteins placed by automatic annotation (unreviewed entries).

Sub-pathway: D-glyceraldehyde 3-phosphate and glycerone phosphate from D-glucose
Step 1 of 4: hexokinase (EC 2.7.1.1); glucokinase (EC 2.7.1.2). Genes: Hk2 (POLCAE_R05117, A0A7K5E8Y4)
  D-glucose + ATP = D-glucose 6-phosphate + ADP + H(+) [RHEA:17825]
  a D-hexose + ATP = a D-hexose 6-phosphate + ADP + H(+) [RHEA:22740]
  D-fructose + ATP = D-fructose 6-phosphate + ADP + H(+) [RHEA:16125]
Step 1 of 4: hexokinase (EC 2.7.1.1); glucokinase (EC 2.7.1.2); mannokinase (EC 2.7.1.7). Genes: Hk3 (POLCAE_R12531, A0A7K5EAD1), Gck (POLCAE_R12826, A0A7K5EAS1)
  D-glucose + ATP = D-glucose 6-phosphate + ADP + H(+) [RHEA:17825]
  a D-hexose + ATP = a D-hexose 6-phosphate + ADP + H(+) [RHEA:22740]
  D-fructose + ATP = D-fructose 6-phosphate + ADP + H(+) [RHEA:16125]
  D-mannose + ATP = D-mannose 6-phosphate + ADP + H(+) [RHEA:11028]
Step 2 of 4: glucose-6-phosphate isomerase (EC 5.3.1.9). Genes: Gpi (POLCAE_R08457, A0A7K5EMW2)
  alpha-D-glucose 6-phosphate = beta-D-fructose 6-phosphate [RHEA:11816]
Step 3 of 4: 6-phosphofructokinase (EC 2.7.1.11). Genes: Pfkp (POLCAE_R00963, A0A7K5DWN7), Pfkm_1 (POLCAE_R08356, A0A7K5EAQ3), Pfkm_0 (POLCAE_R08355, A0A7K5EAV0), Pfkl_1 (POLCAE_R08222, A0A7K5EKE2), Pfkl_0 (POLCAE_R08220, A0A7K5EKG0)
  beta-D-fructose 6-phosphate + ATP = beta-D-fructose 1,6-bisphosphate + ADP + H(+) [RHEA:16109]
Step 4 of 4: fructose-bisphosphate aldolase (EC 4.1.2.13). Genes: Aldob (POLCAE_R02262, A0A7K5EQL1), Aldoc (POLCAE_R10905, A0A7K5EVI9)
  beta-D-fructose 1,6-bisphosphate = D-glyceraldehyde 3-phosphate + dihydroxyacetone phosphate [RHEA:14729]

Sub-pathway: D-glyceraldehyde 3-phosphate from glycerone phosphate
Step 1 of 1: triose-phosphate isomerase (EC 5.3.1.1); methylglyoxal synthase (EC 4.2.3.3). Genes: Tpi1 (POLCAE_R07541, A0A7K5ERA3)
  D-glyceraldehyde 3-phosphate = dihydroxyacetone phosphate [RHEA:18585]
  dihydroxyacetone phosphate = methylglyoxal + phosphate [RHEA:17937]

Sub-pathway: pyruvate from D-glyceraldehyde 3-phosphate
Step 1 of 5: glyceraldehyde-3-phosphate dehydrogenase (phosphorylating) (EC 1.2.1.12); glyceraldehyde-3-phosphate dehydrogenase (NAD(P)(+)) (phosphorylating) (EC 1.2.1.59). Genes: Gapdh (POLCAE_R07554, A0A7K5ERC4)
  D-glyceraldehyde 3-phosphate + phosphate + NAD(+) = (2R)-3-phospho-glyceroyl phosphate + NADH + H(+) [RHEA:10300]
  S-nitroso-L-cysteinyl-[GAPDH] + L-cysteinyl-[protein] = L-cysteinyl-[GAPDH] + S-nitroso-L-cysteinyl-[protein] [RHEA:66684]
Step 2 of 5: phosphoglycerate kinase (EC 2.7.2.3). Genes: Pgk (POLCAE_R13740, A0A7K5E6I9)
  (2R)-3-phosphoglycerate + ATP = (2R)-3-phospho-glyceroyl phosphate + ADP [RHEA:14801]
Step 4 of 5: phosphopyruvate hydratase (EC 4.2.1.11). Genes: Eno1 (POLCAE_R14117, A0A7K5DW59)
  (2R)-2-phosphoglycerate = phosphoenolpyruvate + H2O [RHEA:10164]
Step 5 of 5: pyruvate kinase (EC 2.7.1.40). Genes: Pkm (POLCAE_R06209, A0A7K5E2G2)
  pyruvate + ATP = phosphoenolpyruvate + ADP + H(+) [RHEA:18157]

Not placed at a step:
Other members. Genes: Eno2 (POLCAE_R07542, A0A7K5ER39)
